Predicted complex ADCY6-CSRP2-NEUROG2-NEUROG3 and others
Organism: Homo sapiens
Complex Portal accession: CPX-21544

Components:
1. ADCY6 (Adenylate cyclase type 6, UniProt O43306)
2. CSRP2 (Cysteine and glycine-rich protein 2, UniProt Q16527)
3. PKDCC (Extracellular tyrosine-protein kinase PKDCC, UniProt Q504Y2)
4. ZNF100 (Zinc finger protein 100, UniProt Q8IYN0)
5. NEUROG2 (Neurogenin-2, UniProt Q9H2A3)
6. SPHK2 (Sphingosine kinase 2, UniProt Q9NRA0)
7. NEUROG3 (Neurogenin-3, UniProt Q9Y4Z2)

hu.MAP: huMAP3_00727.1
Evidence: machine learning method evidence used in automatic assertion (ECO:0008004)